ITIH2: predicted functional interactions
Reactome functional interaction network. Organism: Homo sapiens.

- ITIH2 has a predicted functional interaction (classifier score) with ITIH3 (0.92).